Valine, leucine and isoleucine degradation in Pigmentibacter ruber
Subsystem of 2683196.3 (emmamglass/ProbioticsAndWomensHealth), a genome-scale metabolic model of Pigmentibacter ruber. It holds 24 reactions and 24 genes.
The model file names no subsystems; reactions are grouped by the subsystem or pathway that their identifiers have in BiGG, VMH, KEGG or MetaCyc, so a group may be only a fragment of its pathway.
Identifiers like sbf:JCM31447_27580 are KEGG genes, often of other species, which seem to stand in for this genome's matching genes.

1. Methylmalonyl-Coa Epimerase, EC 5.1.99.1
   L-methylmalonyl-CoA <=> D-methylmalonyl-CoA  (cytosol)
   Genes: sbf:JCM31447_27580

2. L-3-Amino-isobutanoate:2-oxoglutarate aminotransferase, EC 2.6.1.22
   L-3-Amino-isobutyrate + 2-Oxoglutarate <=> L-Glutamate + 3-Oxo-2-methylpropanoate  (cytosol)
   Genes: sbf:JCM31447_21690

3. Valine Transaminase, EC 2.6.1.42, 2.6.1.6
   L-Valine + 2-Oxoglutarate <=> 3-Methyl-2-oxobutanoate + L-Glutamate  (cytosol)
   Genes: hax:BALOs_1151 or sbf:JCM31447_320400

4. Isoleucine Transaminase, EC 2.6.1.42
   L-Isoleucine + 2-Oxoglutarate <=> 3MOP + L-Glutamate  (cytosol)
   Genes: hax:BALOs_1151 or sbf:JCM31447_320400

5. BRANCHED-CHAINAMINOTRANSFERLEU-RXN, EC 2.6.1.42, 2.6.1.6, 2.6.1.67
   L-Leucine + 2-Oxoglutarate <=> 4MOP + L-Glutamate  (cytosol)
   Genes: hax:BALOs_1151 or sbf:JCM31447_320400

6. L-leucine:NAD+ oxidoreductase(deaminating), EC 1.4.1.9
   L-Leucine + H2O + NAD <=> 4MOP + NADH + NH3 + H+  (cytosol)
   Genes: sbf:JCM31447_13260

7. 3-methyl-2-oxobutanoate dehydrogenase, 4-Methyl-2-oxopentanoate transforming, EC 1.2.4.4
   TPP + H+ + 4MOP <=> 3-Methyl-1-hydroxybutyl-TPP + CO2  (cytosol)
   Genes: sta:STHERM_c19760 or spik:EXU85_32520

8. 3-methyl-2-oxobutanoate dehydrogenase, 3-Methyl-2-oxopentanoate transforming, EC 1.2.4.4
   TPP + H+ + 3MOP <=> 2-Methyl-1-hydroxybutyl-TPP + CO2  (cytosol)
   Genes: sta:STHERM_c19760 or spik:EXU85_32520

9. L-Valine:NAD+ oxidoreductase(deaminating), EC 1.4.1.-, 1.4.1.23, 1.4.1.9
   H2O + NAD + L-Valine <=> NADH + NH3 + H+ + 3-Methyl-2-oxobutanoate  (cytosol)
   Genes: sbf:JCM31447_13260

10. 3-methyl-2-oxobutanoate dehydrogenase, EC 1.2.4.4
   TPP + H+ + 3-Methyl-2-oxobutanoate <=> CO2 + 2-Methyl-1-hydroxypropyl-TPP  (cytosol)
   Genes: sta:STHERM_c19760 or spik:EXU85_32520

11. 3-methyl-2-oxobutanoate dehydrogenase, 2-Methyl-1-hydroxypropyl-ThPP transforming, EC 1.2.4.4
   2-Methyl-1-hydroxypropyl-TPP + Lipoamide <=> TPP + S-(2-Methylpropionyl)-dihydrolipoamide  (cytosol)
   Genes: sta:STHERM_c19760 or spik:EXU85_32520

12. (S)-Methylmalonate semialdehyde:NAD+ oxidoreductase, EC 1.2.1.3
   H2O + NAD + 3-Oxo-2-methylpropanoate <=> Methylmalonate + NADH + 2 H+  (cytosol)
   Genes: sld:T261_0279

13. (R)-Methylmalonyl-Coa Coa-Carbonylmutase, EC 5.4.99.2
   L-methylmalonyl-CoA <=> Succinyl-CoA  (cytosol)
   Genes: pfla:Pflav_041560 or sbf:JCM31447_29360 or sbf:JCM31447_27530

14. Isovaleryl-Coa Dehydrogenase, EC 1.3.8.4, 1.3.99.10, 1.3.99.3
   Isovaleryl-CoA + FAD <=> FADH2 + Dimethylacryloyl-CoA  (cytosol)
   Genes: bme:BMEII0495 or sbf:JCM31447_01240 or sbf:JCM31447_14610 or psed:DM292_18140

15. Beta-Methylcrotonyl-Coa Carboxylase, EC 6.4.1.4
   Dimethylacryloyl-CoA + ATP + H2CO3 => 3-Methylglutaconyl-CoA + ADP + Phosphate + H+  (cytosol)
   Genes: sbf:JCM31447_14620 or sbf:JCM31447_14650

16. Methylglutaconyl-Coa Hydratase, EC 4.2.1.18
   HMG-CoA <=> H2O + 3-Methylglutaconyl-CoA  (cytosol)
   Genes: sbf:JCM31447_14630

17. Enoyl-Coa Hydratase, 3-Hydroxyisovaleryl-Coa Forming, EC 4.2.1.17
   H2O + Dimethylacryloyl-CoA <=> 3-Hydroxyisovaleryl-CoA  (cytosol)
   Genes: sbf:JCM31447_07240 or dex:HWD60_13890

18. (2S,3S)-3-hydroxy-2-methylbutanoyl-CoA:NAD+ oxidoreductase, EC 1.1.1.178, 1.1.1.35
   2-methyl-3-hydroxy-butyryl-CoA + NAD <=> NADH + H+ + 2-Methylacetoacetyl-CoA  (cytosol)
   Genes: sbf:JCM31447_07240

19. Acetyl-Coa C-Acyltransferase, EC 2.3.1.16, 2.3.1.9
   2-Methylacetoacetyl-CoA + CoA <=> Acetyl-CoA + Propionyl-CoA  (cytosol)
   Genes: sbf:JCM31447_07250 or sbf:JCM31447_05140

20. Methylmalonate-Semialdehyde Dehydrogenase (Acylating), EC 1.2.1.27
   (2S)-2-methyl-3-oxopropanoate + NAD + CoA <=> NADH + CO2 + Propionyl-CoA  (cytosol)
   Genes: sbf:JCM31447_18360

21. Propionyl-Coa Carboxylase, EC 6.4.1.3
   ATP + Propionyl-CoA + H2CO3 => ADP + Phosphate + H+ + D-methylmalonyl-CoA  (cytosol)
   Genes: sbf:JCM31447_27540

22. (S)-3-Hydroxyisobutyryl-CoA hydro-lyase, EC 4.2.1.17
   Methacrylyl-CoA + H2O <=> (S)-3-Hydroxyisobutyryl-CoA  (cytosol)
   Genes: sbf:JCM31447_07240 or dex:HWD60_13890

23. 3-Hydroxy-2-methylpropanoate:NAD+ oxidoreductase, EC 1.1.1.31, 1.1.1.35
   (2R)-3-hydroxy-2-methylpropanoate + NAD <=> NADH + H+ + (2S)-2-methyl-3-oxopropanoate  (cytosol)
   Genes: sbf:JCM31447_07240

24. Unsaturated Acyl-Coa Hydratase, EC 4.2.1.17
   2-methyl-3-hydroxy-butyryl-CoA <=> Tiglyl-CoA + H2O  (cytosol)
   Genes: sbf:JCM31447_07240 or dex:HWD60_13890

Genes: sbf:JCM31447_27580, sbf:JCM31447_18360, sld:T261_0279, sbf:JCM31447_21690, hax:BALOs_1151, sbf:JCM31447_320400, pfla:Pflav_041560, sbf:JCM31447_29360, sbf:JCM31447_27530, sbf:JCM31447_13260, sbf:JCM31447_14620, sbf:JCM31447_14650, sbf:JCM31447_07250, sbf:JCM31447_05140, bme:BMEII0495, sbf:JCM31447_01240, sbf:JCM31447_14610, psed:DM292_18140, sta:STHERM_c19760, spik:EXU85_32520, sbf:JCM31447_14630, sbf:JCM31447_07240, dex:HWD60_13890, sbf:JCM31447_27540